AGORA2 Acinetobacter johnsonii ANC 3681: Purine synthesis
Organism: Acinetobacter johnsonii ANC 3681
12 reactions and 13 genes.

- N6-(1,2-Dicarboxyethyl)-AMP <=> AMP + Fumarate in the cytosol. adenylsuccinate lyase (EC 4.3.2.2), encoded by (purB [F946_RS07675] or purB [WP_004980844.1]) or (purB [F946_RS07675] or purB [WP_004980844.1]). Rhea 16856; KEGG R01083; MetaNetX MNXR95493.
- (S)-2-[5-Amino-1-(5-phospho-D-ribosyl)imidazole-4-carboxamido]succinate <=> 5-Amino-1-(5-Phospho-D-ribosyl)imidazole-4-carboxamide + Fumarate in the cytosol. adenylosuccinate lyase (EC 4.3.2.2), encoded by (purB [WP_004980844.1] or purB [F946_RS07675]) or (purB [F946_RS07675] or purB [WP_004980844.1]). MetaNetX MNXR95494.
- 10-Formyltetrahydrofolate + 5-Amino-1-(5-Phospho-D-ribosyl)imidazole-4-carboxamide <=> 5-Formamido-1-(5-phospho-D-ribosyl)imidazole-4-carboxamide + 5,6,7,8-Tetrahydrofolate in the cytosol. Phosphoribosylaminoimidazolecarboxamide Formyltransferase (EC 2.1.2.3), encoded by 1217662.4.2087_12.peg. Rhea 22195; KEGG R04560; MetaNetX MNXR95639.
- H2O + IMP <=> 5-Formamido-1-(5-phospho-D-ribosyl)imidazole-4-carboxamide in the cytosol. IMP Cyclohydrolase (EC 2.1.2.3, 3.5.4.10), encoded by 1217662.4.2087_12.peg. Rhea 18448; KEGG R01127; MetaNetX MNXR100783.
- L-glutamine + H2O + 5-Phospho-alpha-D-ribose 1-diphosphate => L-glutamate + Diphosphate + 5-Phospho-beta-D-ribosylamine in the cytosol. Glutamine Phosphoribosyldiphosphate Amidotransferase (EC 2.4.2.14), encoded by 1217662.4.2147.peg. Rhea 14908; KEGG R01072; MetaNetX MNXR100287.
- ATP + Glycine + 5-Phospho-beta-D-ribosylamine => ADP + N1-(5-Phospho-D-ribosyl)glycinamide + H+ + phosphate in the cytosol. phosphoribosylglycinamide synthetase (EC 6.3.4.13), encoded by 1217662.4.2088.peg. MetaNetX MNXR69784.
- 10-Formyltetrahydrofolate + N1-(5-Phospho-D-ribosyl)glycinamide => N2-Formyl-N1-(5-phospho-D-ribosyl)glycinamide + H+ + 5,6,7,8-Tetrahydrofolate in the cytosol. phosphoribosylglycinamide formyltransferase, irreversible (EC 2.1.2.2), encoded by 1217662.4.1142_4.peg or 1217662.4.1406_3.peg. MetaNetX MNXR2551.
- ATP + N2-Formyl-N1-(5-phospho-D-ribosyl)glycinamide + L-glutamine + H2O => ADP + 2-(Formamido)-N1-(5-phospho-D-ribosyl)acetamidine + L-glutamate + H+ + phosphate in the cytosol. Phosphoribosylformylglycinamidine Synthase (EC 6.3.5.3), encoded by 1217662.4.1384_5_6.peg or 1217662.4.1384_5_6.peg. MetaNetX MNXR103165.
- ATP + 2-(Formamido)-N1-(5-phospho-D-ribosyl)acetamidine => ADP + 5-amino-1-(5-phospho-D-ribosyl)imidazole + 2 H+ + phosphate in the cytosol. phosphoribosylaminoimidazole synthase (EC 6.3.3.1), encoded by 1217662.4.1405_8.peg. MetaNetX MNXR103157.
- 5-amino-1-(5-phospho-D-ribosyl)imidazole + ATP + Bicarbonate => 5-amino-1-(5-phospho-D-ribosyl)imidazole-4-carboxylate + ADP + H+ + phosphate in the cytosol. Phosphoribosylaminoimidazole carboxylase (EC 4.1.1.21), encoded by 1217662.4.42_22.peg or 1217662.4.43_9.peg. MetaNetX MNXR79878.
- 5-amino-1-(5-phospho-D-ribosyl)imidazole-4-carboxylate + L-aspartate + ATP => (S)-2-[5-Amino-1-(5-phospho-D-ribosyl)imidazole-4-carboxamido]succinate + ADP + H+ + phosphate in the cytosol. phosphoribosylaminoimidazolesuccinocarboxamide synthase (EC 6.3.2.6), encoded by 1217662.4.392_10.peg. MetaNetX MNXR103158.
- ATP + Formate + N1-(5-Phospho-D-ribosyl)glycinamide => ADP + N2-Formyl-N1-(5-phospho-D-ribosyl)glycinamide + H+ + phosphate in the cytosol. GAR transformylase-T (EC 2.1.2.-), encoded by WP_004980108.1 or purT [F946_RS05800]. MetaNetX MNXR2552.